# Starch and sucrose metabolism - Finegoldia magna
KEGG pathway fma00500
Organism: Finegoldia magna (Prokaryotes > Bacteria > other Bacillota > Finegoldia)
The steps and any description are KEGG's general ones. This genome's genes are matched to them by orthology.
Class: Metabolism > Carbohydrate metabolism

Glycogen biosynthesis, glucose-1P => glycogen/starch (module M00854, complete in this genome)
1. D-Glucose 1-phosphate => UDP-glucose. UTP + D-Glucose 1-phosphate <=> Diphosphate + UDP-glucose (R00289, EC 2.7.7.9). Catalysed by UTP--glucose-1-phosphate uridylyltransferase: FMG_1511.
2. UDP-glucose => Amylose. Reaction R00292. No gene is listed for this step.
3. From the substrate of step 1: D-Glucose 1-phosphate => ADP-glucose. ATP + D-Glucose 1-phosphate <=> Diphosphate + ADP-glucose (R00948, EC 2.7.7.27). Catalysed by glucose-1-phosphate adenylyltransferase: FMG_1037, FMG_1038.
4. ADP-glucose => Amylose. ADP-glucose + Amylose <=> ADP + Amylose (R02421, EC 2.4.1.21). Catalysed by starch synthase: FMG_1036.
5. Amylose <=> Starch (R02110, EC 2.4.1.18). Catalysed by 1,4-alpha-glucan branching enzyme: FMG_1039.

Glycogen degradation, glycogen => glucose-6P (module M00855, complete in this genome)
1. Starch => D-Glucose 1-phosphate. Starch + Orthophosphate <=> Amylose + D-Glucose 1-phosphate (R02111, EC 2.4.1.1). Catalysed by glycogen phosphorylase: FMG_0264, FMG_1035; 4-alpha-glucanotransferase: FMG_0201; pullulanase: FMG_1034.
2. D-Glucose 1-phosphate <=> D-Glucose 6-phosphate (R08639, EC 5.4.2.2). Catalysed by phosphoglucomutase: FMG_1032.

Further reactions
  D-Glucose 6-phosphate <=> D-Fructose 6-phosphate (R00771, EC 5.3.1.9). Catalysed by glucose-6-phosphate isomerase: FMG_0282.
  Starch <=> Dextrin + Maltose (R02112, EC 3.2.1.1). Catalysed by alpha-amylase: FMG_0394.
  Maltose => D-Glucose + Amylose. Amylose + n D-Glucose <=> n Maltose (R05196, EC 2.4.1.25). Catalysed by 4-alpha-glucanotransferase: FMG_0201.
  Maltodextrin => Maltose. Maltodextrin + H2O <=> Maltose (R11262, EC 3.2.1.1). Catalysed by alpha-amylase: FMG_0394.

Modules complete in this genome
  Glycogen degradation, glycogen => glucose-6P (M00855)
  Glycogen biosynthesis, glucose-1P => glycogen/starch (M00854)
